A KEGG organism pathway
Organism: Alicyclobacillus mengziensis (Prokaryotes > Bacteria > Bacilli > Alicyclobacillus)
The steps and any description are KEGG's general ones. This genome's genes are matched to them by orthology.

Reaction sequence 1:
(1) D-Fructose 6-phosphate <=> D-Mannose 6-phosphate. D-Mannose 6-phosphate <=> D-Fructose 6-phosphate (R00772, EC 5.3.1.8). Catalysed by mannose-6-phosphate isomerase: JZ786_21880.
(2) D-Mannose 6-phosphate <=> D-Mannose 1-phosphate (R01818, EC 5.4.2.8). Catalysed by mannose-1-phosphate guanylyltransferase / phosphomannomutase: JZ786_00200.
(3) D-Mannose 1-phosphate => GDP-mannose. GTP + D-Mannose 1-phosphate <=> Diphosphate + GDP-mannose (R00885, EC 2.7.7.13). Catalysed by mannose-1-phosphate guanylyltransferase: JZ786_01630; mannose-1-phosphate guanylyltransferase: JZ786_22520, JZ786_21850; mannose-1-phosphate guanylyltransferase / phosphomannomutase: JZ786_00200.

Reaction sequence 2 (genes listed for only part of it):
(1) GDP-mannose => GDP-4-dehydro-6-deoxy-D-mannose. Reaction R00888. No gene is listed for this step.
(2) GDP-4-dehydro-6-deoxy-D-mannose <=> GDP-6-deoxy-D-mannose. GDP-6-deoxy-D-mannose + NAD+ <=> GDP-4-dehydro-6-deoxy-D-mannose + NADH + H+ (R03397, EC 1.1.1.281). Catalysed by GDP-4-dehydro-6-deoxy-D-mannose reductase: JZ786_22515. Alternatively: GDP-6-deoxy-D-mannose + NADP+ <=> GDP-4-dehydro-6-deoxy-D-mannose + NADPH + H+ (R03399, EC 1.1.1.281). Catalysed by GDP-4-dehydro-6-deoxy-D-mannose reductase: JZ786_22515.

Further reactions:
* D-Fructose => D-Fructose 6-phosphate. ATP + D-Fructose <=> ADP + D-Fructose 6-phosphate (R00760, EC 2.7.1.4). Catalysed by fructokinase: JZ786_21625.
* D-Fructose 6-phosphate => D-Fructose 1,6-bisphosphate. ATP + D-Fructose 6-phosphate <=> ADP + D-Fructose 1,6-bisphosphate (R00756, EC 2.7.1.11). Catalysed by 6-phosphofructokinase 1: pfkA (JZ786_20405); ATP-dependent phosphofructokinase / diphosphate-dependent phosphofructokinase: JZ786_10465.
* D-Fructose 1,6-bisphosphate => D-Fructose 6-phosphate. D-Fructose 1,6-bisphosphate + H2O <=> D-Fructose 6-phosphate + Orthophosphate (R00762, EC 3.1.3.11). Catalysed by fructose-1,6-bisphosphatase II: glpX (JZ786_00665).
* D-Fructose 6-phosphate <=> D-Fructose 1,6-bisphosphate. Diphosphate + D-Fructose 6-phosphate <=> Orthophosphate + D-Fructose 1,6-bisphosphate (R00764, EC 2.7.1.90). Catalysed by ATP-dependent phosphofructokinase / diphosphate-dependent phosphofructokinase: JZ786_10465.
* D-Fructose 1,6-bisphosphate <=> D-Glyceraldehyde 3-phosphate. D-Fructose 1,6-bisphosphate <=> Glycerone phosphate + D-Glyceraldehyde 3-phosphate (R01068, EC 4.1.2.13). Catalysed by fructose-bisphosphate aldolase, class I: JZ786_08775.
* D-Glyceraldehyde 3-phosphate <=> Glycerone phosphate (R01015, EC 5.3.1.1). Catalysed by triosephosphate isomerase (TIM): JZ786_06290.
* D-Fructose 1-phosphate <=> Glycerone phosphate + D-Glyceraldehyde (R02568, EC 4.1.2.13). Catalysed by fructose-bisphosphate aldolase, class I: JZ786_08775.
* L-Rhamnose <=> L-Rhamnulose (R02437, EC 5.3.1.14). Catalysed by L-rhamnose isomerase / sugar isomerase: rhaI (JZ786_10290).
* L-Rhamnulose => L-Rhamnulose 1-phosphate. ATP + L-Rhamnulose <=> ADP + L-Rhamnulose 1-phosphate (R03014, EC 2.7.1.5). Catalysed by rhamnulokinase: JZ786_10280.
* alpha-D-Glucose <=> D-Fructose (R00878, EC 5.3.1.5). Catalysed by xylose isomerase: xylA (JZ786_08180).
* D-Sorbitol => alpha-D-Glucose. D-Sorbitol + Oxygen <=> alpha-D-Glucose + Hydrogen peroxide (R11620, EC 1.1.3.41). Catalysed by alditol oxidase: JZ786_23950.
* D-Allose 6-phosphate <=> D-Allulose 6-phosphate (R09030, EC 5.3.1.6). Catalysed by ribose 5-phosphate isomerase B: rpiB (JZ786_00620).

This pathway is Fructose and mannose metabolism - Alicyclobacillus mengziensis.
KEGG pathway afx00051
Class: Metabolism > Carbohydrate metabolism

Modules complete in this genome:
* GDP-Man biosynthesis, Fru-6P => GDP-Man (M01000)
